One subsystem of EMBL GEMs Fluoribacter dumoffii NY 23, a genome-scale metabolic model of Fluoribacter dumoffii NY 23: 27 reactions and 21 genes.
The model file names no subsystems; reactions are grouped by the subsystem or pathway that their identifiers have in BiGG, VMH, KEGG or MetaCyc, so a group may be only a fragment of its pathway.

- N2-Acetyl-L-ornithine + H2O => Acetate + Ornithine in the cytosol. Acetylornithine deacetylase (EC 3.5.1.16), encoded by argE.
- Carbamoyl phosphate + Ornithine <=> L-Citrulline + H+ + Phosphate in the cytosol. Ornithine carbamoyltransferase (EC 2.1.3.3), encoded by argF.
- L-Aspartate + ATP + L-Citrulline => AMP + N(omega)-(L-Arginino)succinate + H+ + Diphosphate in the cytosol. Argininosuccinate synthase (EC 6.3.4.5), encoded by KYQ_RS05815.
- N(omega)-(L-Arginino)succinate <=> L-Arginine + Fumarate in the cytosol. Argininosuccinate lyase (EC 4.3.2.1), encoded by argH.
- L-Arginine + H+ => Agmatine + CO2 in the cytosol. Arginine decarboxylase (EC 4.1.1.19), encoded by speA.
- L-Arginine + Succinyl-CoA => Coenzyme A + H+ + N2-Succinyl-L-arginine in the cytosol. Arginine succinyltransferase (EC 2.3.1.109), encoded by KYQ_RS04445.
- 2 H+ + 2 H2O + N2-Succinyl-L-arginine => CO2 + 2 Ammonium + N2-Succinyl-L-ornithine in the cytosol. Succinylarginine dihydrolase (EC 3.5.3.23), encoded by astB.
- 2-Oxoglutarate + N2-Succinyl-L-ornithine => L-Glutamate + N2-Succinyl-L-glutamate 5-semialdehyde in the cytosol. Succinylornithine transaminase (EC 2.6.1.81), encoded by astB.
- Acetyl-CoA + L-Glutamate => N-Acetyl-L-glutamate + Coenzyme A + H+ in the cytosol. N-acetylglutamate synthase (EC 2.3.1.1), no gene assigned.
- N2-Acetyl-L-ornithine + 2-Oxoglutarate <=> N-Acetyl-L-glutamate 5-semialdehyde + L-Glutamate in the cytosol. Acetylornithine transaminase (EC 2.6.1.11), encoded by KYQ_RS00175.
- N-Acetyl-L-glutamate 5-semialdehyde + H2O => Acetate + L-Glutamate 5-semialdehyde in the cytosol. N-acetylornithine deacetylase, encoded by argE.
- L-Glutamate 5-semialdehyde => 1-Pyrroline-5-carboxylate + H+ + H2O in the cytosol. L-glutamate 5-semialdehyde dehydratase (spontaneous), spontaneous (no gene).
- 1-Pyrroline-5-carboxylate + 2 H2O + Nicotinamide adenine dinucleotide => L-Glutamate + H+ + Nicotinamide adenine dinucleotide - reduced in the cytosol. 1-pyrroline-5-carboxylate dehydrogenase (EC 1.5.1.12), encoded by putA.
- 1-Pyrroline-5-carboxylate + 2 H+ + Nicotinamide adenine dinucleotide phosphate - reduced => Nicotinamide adenine dinucleotide phosphate + L-Proline in the cytosol. Pyrroline-5-carboxylate reductase (EC 1.5.1.2), encoded by proC.
- Flavin adenine dinucleotide oxidized + L-Proline => 1-Pyrroline-5-carboxylate + Flavin adenine dinucleotide reduced + H+ in the cytosol. Proline dehydrogenase (EC 1.5.99.8), encoded by putA.
- H2O + Nicotinamide adenine dinucleotide + N2-Succinyl-L-glutamate 5-semialdehyde => 2 H+ + Nicotinamide adenine dinucleotide - reduced + N2-Succinyl-L-glutamate in the cytosol. Succinylglutamic semialdehyde dehydrogenase (EC 1.2.1.71), encoded by astD.
- H2O + N2-Succinyl-L-glutamate => L-Glutamate + Succinate in the cytosol. Succinylglutamate desuccinylase (EC 3.5.1.96), no gene assigned.
- Ornithine => Ammonium + L-Proline in the cytosol. Ornithine cyclodeaminase (EC 4.3.1.12), encoded by KYQ_RS16760.
- 2-Oxoglutarate + Ornithine => L-Glutamate + L-Glutamate 5-semialdehyde in the cytosol. Ornithine transaminase (EC 2.6.1.13), encoded by KYQ_RS00175.
- H2O + L-Prolinylglycine => Glycine + L-Proline in the cytosol. Aminopeptidase (pro-gly), encoded by KYQ_RS12330 or pepN or KYQ_RS12315.
- L-Arginine + H+ => Agmatine + CO2 in the periplasm. Arginine decarboxylase (EC 4.1.1.19), encoded by speA.
- 2 ATP + L-Glutamine + H2O + Bicarbonate => 2 ADP + Carbamoyl phosphate + L-Glutamate + 2 H+ + Phosphate in the cytosol. Carbamoyl-phosphate synthase (glutamine-hydrolysing) (EC 6.3.5.5), encoded by carB or carA or (carB and carA).
- 2-Oxoglutarate + Putrescine => 4-Aminobutanal + L-Glutamate in the cytosol. Putrescine Transaminase (EC 2.6.1.82), no gene assigned.
- 4-Aminobutanal + H2O + Nicotinamide adenine dinucleotide => 4-Aminobutanoate + 2 H+ + Nicotinamide adenine dinucleotide - reduced in the cytosol. Aminobutyraldehyde dehydrogenase (EC 1.2.1.3), encoded by KYQ_RS11475.
- 4-Aminobutanoate + 2-Oxoglutarate => L-Glutamate + Succinic semialdehyde in the cytosol. 4-aminobutyrate transaminase (EC 2.6.1.19), encoded by KYQ_RS00175.
- H2O + Nicotinamide adenine dinucleotide + Succinic semialdehyde => 2 H+ + Nicotinamide adenine dinucleotide - reduced + Succinate in the cytosol. Succinate-semialdehyde dehydrogenase (NAD) (EC 1.2.1.24), encoded by KYQ_RS05275.
- H2O + Nicotinamide adenine dinucleotide phosphate + Succinic semialdehyde => 2 H+ + Nicotinamide adenine dinucleotide phosphate - reduced + Succinate in the cytosol. Succinate-semialdehyde dehydrogenase (NADP) (EC 1.2.1.79), encoded by KYQ_RS06570 or KYQ_RS05275 or KYQ_RS15075.

Subsystem: Arginine and proline metabolism